EMBL GEMs Anoxybacillus gonensis G2: Membrane Lipid Metabolism
Organism: Anoxybacillus gonensis G2
45 reactions and 17 genes.
The model file names no subsystems; reactions are grouped by the subsystem or pathway that their identifiers have in BiGG, VMH, KEGG or MetaCyc, so a group may be only a fragment of its pathway.

1. Acyl-CoA dehydrogenase (butanoyl-CoA), EC 1.3.99.3
   Butanoyl-CoA + Flavin adenine dinucleotide oxidized <-> Crotonoyl-CoA + Flavin adenine dinucleotide reduced  (cytosol)
   Genes: WP_035066532.1 or WP_035067342.1

2. 3-hydroxyacyl-CoA dehydratase (3-hydroxybutanoyl-CoA), EC 4.2.1.55
   (S)-3-Hydroxybutanoyl-CoA <-> Crotonoyl-CoA + H2O  (cytosol)
   Genes: WP_035066045.1 or WP_035066349.1

3. Acyl-CoA dehydrogenase (hexanoyl-CoA), EC 1.3.99.3
   Flavin adenine dinucleotide oxidized + Hexanoyl-CoA (n-C6:0CoA) <-> Flavin adenine dinucleotide reduced + Trans-Hex-2-enoyl-CoA  (cytosol)
   Genes: WP_035066532.1 or WP_035067342.1

4. 3-hydroxyacyl-CoA dehydratase (3-hydroxyhexanoyl-CoA), EC 4.2.1.74
   (S)-3-Hydroxyhexanoyl-CoA <-> H2O + Trans-Hex-2-enoyl-CoA  (cytosol)
   Genes: WP_009361803.1 or WP_009362382.1 or WP_035066045.1 or WP_035066349.1

5. Acyl-CoA dehydrogenase (octanoyl-CoA), EC 1.3.99.3
   Flavin adenine dinucleotide oxidized + Octanoyl-CoA (n-C8:0CoA) <-> Flavin adenine dinucleotide reduced + Trans-Oct-2-enoyl-CoA  (cytosol)
   Genes: WP_035066532.1 or WP_035067342.1

6. 3-hydroxyacyl-CoA dehydratase (3-hydroxyoctanoyl-CoA), EC 4.2.1.74
   (S)-3-Hydroxyoctanoyl-CoA <-> H2O + Trans-Oct-2-enoyl-CoA  (cytosol)
   Genes: WP_009361803.1 or WP_009362382.1 or WP_035066045.1 or WP_035066349.1

7. Acyl-CoA dehydrogenase (dodecanoyl-CoA), EC 1.3.99.3
   Dodecanoyl-CoA (n-C12:0CoA) + Flavin adenine dinucleotide oxidized -> Trans-Dodec-2-enoyl-CoA + Flavin adenine dinucleotide reduced  (cytosol)
   Genes: WP_035066532.1 or WP_035067342.1

8. 3-hydroxyacyl-CoA dehydratase (3-hydroxydodecanoyl-CoA), EC 4.2.1.74
   (S)-3-Hydroxydodecanoyl-CoA <-> Trans-Dodec-2-enoyl-CoA + H2O  (cytosol)
   Genes: WP_035066045.1 or WP_035066349.1

9. Acyl-CoA dehydrogenase (tetradecanoyl-CoA), EC 1.3.99.3
   Flavin adenine dinucleotide oxidized + Tetradecanoyl-CoA (n-C14:0CoA) <-> Flavin adenine dinucleotide reduced + Trans-Tetradec-2-enoyl-CoA  (cytosol)
   Genes: WP_035066532.1 or WP_035067342.1

10. 3-cis-2-trans-enoyl-CoA isomerase, EC 5.3.3.8
   Tetradecenoyl-CoA (n-C14:1CoA) <-> Trans-Tetradec-2-enoyl-CoA  (cytosol)
   Genes: WP_035063977.1 or WP_035066045.1 or WP_035066349.1

11. 3-hydroxyacyl-CoA dehydratase (3-hydroxytetradecanoyl-CoA), EC 4.2.1.74
   (S)-3-Hydroxytetradecanoyl-CoA <-> H2O + Trans-Tetradec-2-enoyl-CoA  (cytosol)
   Genes: WP_009361803.1 or WP_009362382.1 or WP_035066045.1 or WP_035066349.1

12. Acyl-CoA dehydrogenase (octadecanoyl-CoA)
   Flavin adenine dinucleotide oxidized + Stearoyl-CoA (n-C18:0CoA) <-> Flavin adenine dinucleotide reduced + Trans-Octadec-2-enoyl-CoA  (cytosol)
   Genes: WP_035066532.1 or WP_035067342.1

13. 3-cis-2-trans-enoyl-CoA isomerase, EC 5.3.3.8
   Octadecenoyl-CoA (n-C18:1CoA) <-> Trans-Octadec-2-enoyl-CoA  (cytosol)
   Genes: WP_035063977.1 or WP_035066045.1 or WP_035066349.1

14. 3-hydroxyacyl-CoA dehydratase (3-hydroxyoctadecanoyl-CoA), EC 4.2.1.134
   (S)-3-Hydroxyoctadecanoyl-CoA <-> H2O + Trans-Octadec-2-enoyl-CoA  (cytosol)
   Genes: WP_035066045.1 or WP_035066349.1

15. 3-cis-2-trans-enoyl-CoA isomerase, EC 5.3.3.8
   Hexadecenoyl-CoA (n-C16:1CoA) <-> Trans-Hexadec-2-enoyl-CoA  (cytosol)
   Genes: WP_035063977.1 or WP_035066045.1 or WP_035066349.1

16. Acyl-CoA dehydrogenase (hexadecanoyl-CoA), EC 1.3.99.3
   Flavin adenine dinucleotide oxidized + Palmitoyl-CoA (n-C16:0CoA) <-> Flavin adenine dinucleotide reduced + Trans-Hexadec-2-enoyl-CoA  (cytosol)
   Genes: WP_035066532.1 or WP_035067342.1

17. 3-hydroxyacyl-CoA dehydratase (3-hydroxyhexadecanoyl-CoA), EC 4.2.1.74
   (S)-3-Hydroxyhexadecanoyl-CoA <-> H2O + Trans-Hexadec-2-enoyl-CoA  (cytosol)
   Genes: WP_009361803.1 or WP_009362382.1 or WP_035066045.1 or WP_035066349.1

18. Acetyl-CoA C-acetyltransferase, EC 2.3.1.9
   2 Acetyl-CoA <-> Acetoacetyl-CoA + Coenzyme A  (cytosol)
   Genes: WP_026011873.1 or WP_035066552.1

19. 3-hydroxyacyl-CoA dehydrogenase (acetoacetyl-CoA), EC 1.1.1.35
   Acetoacetyl-CoA + H+ + Nicotinamide adenine dinucleotide - reduced <-> (S)-3-Hydroxybutanoyl-CoA + Nicotinamide adenine dinucleotide  (cytosol)
   Genes: WP_019418286.1

20. 3-hydroxyacyl-CoA dehydrogenase (acetoacetyl-CoA), EC 1.1.1.35
   (S)-3-Hydroxybutanoyl-CoA + Nicotinamide adenine dinucleotide -> Acetoacetyl-CoA + H+ + Nicotinamide adenine dinucleotide - reduced  (cytosol)
   Genes: WP_035063977.1

21. Acetyl-CoA C-acyltransferase (butanoyl-CoA) (r), EC 2.3.1.9
   Acetyl-CoA + Butanoyl-CoA <-> 3-Oxohexanoyl-CoA + Coenzyme A  (cytosol)
   Genes: WP_009362275.1 or WP_035066552.1

22. 3-hydroxyacyl-CoA dehydrogenase (3-oxohexanoyl-CoA), EC 1.1.1.35
   3-Oxohexanoyl-CoA + H+ + Nicotinamide adenine dinucleotide - reduced <-> (S)-3-Hydroxyhexanoyl-CoA + Nicotinamide adenine dinucleotide  (cytosol)
   Genes: WP_009362276.1 or WP_019418286.1

23. 3-hydroxyacyl-CoA dehydrogenase (3-oxohexanoyl-CoA), EC 1.1.1.35
   (S)-3-Hydroxyhexanoyl-CoA + Nicotinamide adenine dinucleotide -> 3-Oxohexanoyl-CoA + H+ + Nicotinamide adenine dinucleotide - reduced  (cytosol)
   Genes: WP_035063977.1

24. Acetyl-CoA C-acyltransferase (hexanoyl-CoA) (r), EC 2.3.1.9
   Acetyl-CoA + Hexanoyl-CoA (n-C6:0CoA) <-> 3-Oxooctanoyl-CoA + Coenzyme A  (cytosol)
   Genes: WP_009362275.1 or WP_035066552.1

25. 3-hydroxyacyl-CoA dehydrogenase (3-oxooctanoyl-CoA), EC 1.1.1.35
   3-Oxooctanoyl-CoA + H+ + Nicotinamide adenine dinucleotide - reduced <-> (S)-3-Hydroxyoctanoyl-CoA + Nicotinamide adenine dinucleotide  (cytosol)
   Genes: WP_009362276.1 or WP_019418286.1

26. 3-hydroxyacyl-CoA dehydrogenase (3-oxooctanoyl-CoA), EC 1.1.1.35
   (S)-3-Hydroxyoctanoyl-CoA + Nicotinamide adenine dinucleotide -> 3-Oxooctanoyl-CoA + H+ + Nicotinamide adenine dinucleotide - reduced  (cytosol)
   Genes: WP_035063977.1

27. Acetyl-CoA C-acyltransferase (octanoyl-CoA) (r), EC 2.3.1.9
   Acetyl-CoA + Octanoyl-CoA (n-C8:0CoA) <-> 3-Oxodecanoyl-CoA + Coenzyme A  (cytosol)
   Genes: WP_009362275.1 or WP_035066552.1

28. 3-hydroxyacyl-CoA dehydrogenase (3-oxodecanoyl-CoA), EC 1.1.1.35
   3-Oxodecanoyl-CoA + H+ + Nicotinamide adenine dinucleotide - reduced <-> (S)-3-Hydroxydecanoyl-CoA + Nicotinamide adenine dinucleotide  (cytosol)
   Genes: WP_009362276.1 or WP_019418286.1

29. 3-hydroxyacyl-CoA dehydratase (3-hydroxydecanoyl-CoA), EC 4.2.1.74
   (S)-3-Hydroxydecanoyl-CoA <-> Trans-Dec-2-enoyl-CoA + H2O  (cytosol)
   Genes: WP_009361803.1 or WP_009362382.1 or WP_035066045.1 or WP_035066349.1

30. Acyl-CoA dehydrogenase (decanoyl-CoA), EC 1.3.99.3
   Decanoyl-CoA (n-C10:0CoA) + Flavin adenine dinucleotide oxidized <-> Trans-Dec-2-enoyl-CoA + Flavin adenine dinucleotide reduced  (cytosol)
   Genes: WP_035066532.1 or WP_035067342.1

31. 3-hydroxyacyl-CoA dehydrogenase (3-oxodecanoyl-CoA), EC 1.1.1.35
   (S)-3-Hydroxydecanoyl-CoA + Nicotinamide adenine dinucleotide -> 3-Oxodecanoyl-CoA + H+ + Nicotinamide adenine dinucleotide - reduced  (cytosol)
   Genes: WP_035063977.1

32. Acetyl-CoA C-acyltransferase (decanoyl-CoA) (r), EC 2.3.1.9
   3-Oxododecanoyl-CoA + Coenzyme A -> Acetyl-CoA + Decanoyl-CoA (n-C10:0CoA)  (cytosol)
   Genes: WP_035066552.1

33. Acetyl-CoA C-acyltransferase (dodecanoyl-CoA) (r), EC 2.3.1.9
   Acetyl-CoA + Dodecanoyl-CoA (n-C12:0CoA) <-> 3-Oxotetradecanoyl-CoA + Coenzyme A  (cytosol)
   Genes: WP_035066552.1

34. 3-hydroxyacyl-CoA dehydrogenase (3-oxotetradecanoyl-CoA), EC 1.1.1.35
   3-Oxotetradecanoyl-CoA + H+ + Nicotinamide adenine dinucleotide - reduced <-> (S)-3-Hydroxytetradecanoyl-CoA + Nicotinamide adenine dinucleotide  (cytosol)
   Genes: WP_009362276.1 or WP_019418286.1

35. 3-hydroxyacyl-CoA dehydrogenase (3-oxotetradecanoyl-CoA), EC 1.1.1.35
   (S)-3-Hydroxytetradecanoyl-CoA + Nicotinamide adenine dinucleotide -> 3-Oxotetradecanoyl-CoA + H+ + Nicotinamide adenine dinucleotide - reduced  (cytosol)
   Genes: WP_035063977.1

36. Acetyl-CoA C-acyltransferase (tetradecanoyl-CoA) (r), EC 2.3.1.9
   Acetyl-CoA + Tetradecanoyl-CoA (n-C14:0CoA) <-> 3-Oxohexadecanoyl-CoA + Coenzyme A  (cytosol)
   Genes: WP_009362275.1 or WP_035066552.1

37. 3-hydroxyacyl-CoA dehydrogenase (3-oxohexadecanoyl-CoA), EC 1.1.1.35
   3-Oxohexadecanoyl-CoA + H+ + Nicotinamide adenine dinucleotide - reduced <-> (S)-3-Hydroxyhexadecanoyl-CoA + Nicotinamide adenine dinucleotide  (cytosol)
   Genes: WP_009362276.1 or WP_019418286.1

38. 3-hydroxyacyl-CoA dehydrogenase (3-oxohexadecanoyl-CoA), EC 1.1.1.35
   (S)-3-Hydroxyhexadecanoyl-CoA + Nicotinamide adenine dinucleotide -> 3-Oxohexadecanoyl-CoA + H+ + Nicotinamide adenine dinucleotide - reduced  (cytosol)
   Genes: WP_035063977.1

39. Acetyl-CoA acyltransferase (hexadecanoyl-CoA), (r)
   3-Oxooctadecanoyl-CoA + Coenzyme A <-> Acetyl-CoA + Palmitoyl-CoA (n-C16:0CoA)  (cytosol)
   Genes: WP_035066552.1

40. Acetyl-CoA carboxylase, EC 6.4.1.2
   Acetyl-CoA + ATP + Bicarbonate -> ADP + H+ + Malonyl-CoA + Phosphate  (cytosol)
   Genes: WP_009361517.1 and WP_009361518.1 and WP_019416951.1 and WP_019417599.1 and WP_035066805.1

41. Malonyl-CoA-ACP transacylase, EC 2.3.1.86
   Acyl carrier protein + Malonyl-CoA <-> Coenzyme A + Malonyl-[acyl-carrier protein]  (cytosol)

42. 3-hydroxyacyl-CoA dehydrogenase (3-oxododecanoyl-CoA), EC 1.1.1.35
   3-Oxododecanoyl-CoA + H+ + Nicotinamide adenine dinucleotide - reduced <-> (S)-3-Hydroxydodecanoyl-CoA + Nicotinamide adenine dinucleotide  (cytosol)
   Genes: WP_009362276.1 or WP_019418286.1

43. 3-hydroxyacyl-CoA dehydrogenase (3-oxododecanoyl-CoA), EC 1.1.1.35
   (S)-3-Hydroxydodecanoyl-CoA + Nicotinamide adenine dinucleotide -> 3-Oxododecanoyl-CoA + H+ + Nicotinamide adenine dinucleotide - reduced  (cytosol)
   Genes: WP_035063977.1

44. 3-hydroxyacyl-CoA dehydrogenase (3-oxooctadecanoyl-CoA), peroxisomal, EC 1.1.1.35
   3-Oxooctadecanoyl-CoA + H+ + Nicotinamide adenine dinucleotide - reduced <-> (S)-3-Hydroxyoctadecanoyl-CoA + Nicotinamide adenine dinucleotide  (cytosol)
   Genes: WP_019418286.1

45. 3-hydroxyacyl-CoA dehydrogenase (3-oxooctadecanoyl-CoA), EC 1.1.1.35
   (S)-3-Hydroxyoctadecanoyl-CoA + Nicotinamide adenine dinucleotide -> 3-Oxooctadecanoyl-CoA + H+ + Nicotinamide adenine dinucleotide - reduced  (cytosol)
   Genes: WP_035063977.1